Pathway: Selenocompound metabolism - Limosilactobacillus allomucosae
KEGG pathway lalo00450
Organism: Limosilactobacillus allomucosae (Prokaryotes > Bacteria > Bacilli > Limosilactobacillus)
Projected from a reference pathway through KEGG orthologs, so not all of it need apply to this organism.
Only part of this genome's gene assignments is listed here.
Class: Metabolism > Metabolism of other amino acids

## Reactions
L-Selenocysteine => L-Selenocystathionine. O-Phosphorylhomoserine + L-Selenocysteine <=> L-Selenocystathionine + Orthophosphate (R04944, EC 2.5.1.48). Catalysed by cystathionine gamma-synthase: ABC765_08615.
L-Selenocystathionine => Selenohomocysteine. L-Selenocystathionine + H2O <=> Selenohomocysteine + Ammonia + Pyruvate (R04941, EC 4.4.1.13). Catalysed by cysteine-S-conjugate beta-lyase: ABC765_08620.
L-Selenomethionine => Selenomethionyl-tRNA(Met). ATP + L-Selenomethionine + tRNA(Met) <=> AMP + Diphosphate + Selenomethionyl-tRNA(Met) (R04773, EC 6.1.1.10). Catalysed by methionyl-tRNA synthetase: metG (ABC765_00855).
L-Selenocysteine => L-Selenocystathionine. O-Succinyl-L-homoserine + L-Selenocysteine <=> L-Selenocystathionine + Succinate (R04946, EC 2.5.1.48). Catalysed by cystathionine gamma-synthase: ABC765_08615.
